terminal O-glycans residues modification (via type 2 precursor disaccharide) in Undaria pinnatifida
Subsystem of phaeogem Undaria pinnatifida, a genome-scale metabolic model of Undaria pinnatifida. It holds 3 reactions and 3 genes.

1. GalT (2.4.1.38-RXN)
   UDP-α-D-galactose + an N-acetyl-β-D-glucosaminyl-R -> a type 2 histo-blood group antigen precursor disaccharide + H+ + UDP  (cytosol)
   Genes: (UNPIN0269CG0140 and UNPIN0417CG0020) or (UNPIN0867CG0060)

2. RXN-15276
   UDP-α-D-galactose + an N-acetyl-β-D-glucosaminyl-(1,3)-β-D-galactosyl-(1,4)-N-acetyl-β-D-glucosaminyl-R -> an i antigen + H+ + UDP  (cytosol)
   Genes: (UNPIN0269CG0140 and UNPIN0417CG0020) or (UNPIN0867CG0060)

3. RXN-15278
   UDP-α-D-galactose + a β-D-Gal-(1→4)-β-D-GlcNAc-(1→3)-[β-D-GlcNAc-(1→6)]-β-D-Gal-(1→4)-β-D-GlcNAc-R -> an I antigen + H+ + UDP  (cytosol)
   Genes: (UNPIN0269CG0140 and UNPIN0417CG0020) or (UNPIN0867CG0060)

Genes: UNPIN0269CG0140, UNPIN0417CG0020, UNPIN0867CG0060